Tricarboxylic acid cycle in Halomonas chromatireducens

Class: Carbohydrate metabolism. Proteins placed by automatic annotation (unreviewed entries).

Sub-pathway: isocitrate from oxaloacetate
Step 1 of 2: citrate synthase (unknown stereospecificity) (EC 2.3.3.16); citrate (Si)-synthase (EC 2.3.3.1). Genes: gltA (LOKO_03057, A0A125R0J1)
  oxaloacetate + acetyl-CoA + H2O = citrate + CoA + H(+) [RHEA:16845]
Step 1 of 2: citrate synthase (unknown stereospecificity) (EC 2.3.3.16); citrate (Si)-synthase (EC 2.3.3.1); 2-methylcitrate synthase (EC 2.3.3.5). Genes: prpC (LOKO_02858, A0A125R0G0)
  oxaloacetate + acetyl-CoA + H2O = citrate + CoA + H(+) [RHEA:16845]
  propanoyl-CoA + oxaloacetate + H2O = (2S,3S)-2-methylcitrate + CoA + H(+) [RHEA:23780]
Step 2 of 2: aconitate hydratase (EC 4.2.1.3). Genes: acnA_2 (LOKO_02994, A0A120JWJ4)
  citrate = D-threo-isocitrate [RHEA:10336]
Step 2 of 2: aconitate hydratase (EC 4.2.1.3); 2-methylisocitrate dehydratase (EC 4.2.1.99). Genes: acnB (LOKO_02012, A0A0X8HEE8)
  citrate = D-threo-isocitrate [RHEA:10336]
  (2S,3R)-3-hydroxybutane-1,2,3-tricarboxylate = 2-methyl-cis-aconitate + H2O [RHEA:17941]

Sub-pathway: succinate from succinyl-CoA (ligase route)
Step 1 of 1: succinate--CoA ligase (ADP-forming) (EC 6.2.1.5); succinate--CoA ligase (GDP-forming) (EC 6.2.1.4). Genes: sucC (LOKO_02797, A0A109UMI3), sucD (LOKO_02796, A0A109UMK7)
  succinate + ATP + CoA = succinyl-CoA + ADP + phosphate [RHEA:17661]
  GTP + succinate + CoA = succinyl-CoA + GDP + phosphate [RHEA:22120]

Sub-pathway: fumarate from succinate (eukaryal route)
Step 1 of 1: succinate dehydrogenase (EC 1.3.5.1). Genes: sdhA (LOKO_02802, A0A109UMI6)
  a quinone + succinate = fumarate + a quinol [RHEA:40523]

Sub-pathway: (S)-malate from fumarate
Step 1 of 1: fumarate hydratase (EC 4.2.1.2). Genes: fumC (LOKO_02066, A0A109ULX1)
  (S)-malate = fumarate + H2O [RHEA:12460]

Not placed at a step:
Other members. Genes: sdhD (LOKO_03059, A0A109UMT5)
